Organism: Helicobacter valdiviensis. Proteins placed by automatic annotation (unreviewed entries).

Sub-pathway: D-glyceraldehyde 3-phosphate and glycerone phosphate from D-glucose
Step 2 of 4: glucose-6-phosphate isomerase (EC 5.3.1.9). Genes: pgi (B6S12_03855, A0A2W6MX30)
  alpha-D-glucose 6-phosphate = beta-D-fructose 6-phosphate [RHEA:11816]

Sub-pathway: D-glyceraldehyde 3-phosphate from glycerone phosphate
Step 1 of 1: triose-phosphate isomerase (EC 5.3.1.1). Genes: B6S12_02785 (A0A2W6NMD0)
  D-glyceraldehyde 3-phosphate = dihydroxyacetone phosphate [RHEA:18585]

Sub-pathway: pyruvate from D-glyceraldehyde 3-phosphate
Step 2 of 5: phosphoglycerate kinase (EC 2.7.2.3). Genes: pgk (B6S12_00100, A0A2W6MWY9)
  (2R)-3-phosphoglycerate + ATP = (2R)-3-phospho-glyceroyl phosphate + ADP [RHEA:14801]
Step 3 of 5: phosphoglycerate mutase (2,3-diphosphoglycerate-dependent) (EC 5.4.2.11); phosphoglycerate mutase (2,3-diphosphoglycerate-independent) (EC 5.4.2.12). Genes: gpmI (B6S12_04545, A0A2W6MYJ6)
  (2R)-2-phosphoglycerate = (2R)-3-phosphoglycerate [RHEA:15901]
Step 4 of 5: phosphopyruvate hydratase (EC 4.2.1.11). Genes: eno (B6S12_04295, A0A2W6MUT5)
  (2R)-2-phosphoglycerate = phosphoenolpyruvate + H2O [RHEA:10164]

Pathway: glycolysis (carbohydrate degradation) in Helicobacter valdiviensis.
